Organism: Rattus norvegicus (translated from human by orthology)
Evidence: text mining, prediction, high-throughput screens or automatic expansion of pathway diagrams; not curated as such by hand

Text-mined or predicted regulation:
1. Transcription factors without a cited paper, each regulates transcription of [this gene product]: A0A8I5ZMQ8, Egr1, Foxa1, Gata3 [PAZAR, DoRothEA confidence D]; A6K2T4 [ENCODE-proximal]; Zc3h8 [ReMap, DoRothEA confidence D]

Target: Glp2r
Identifier: Q9Z0W0
Protein name: Glucagon-like peptide 2 receptor